Chloroalkane and chloroalkene degradation - Streptomyces scabiei
KEGG pathway scb00625
Organism: Streptomyces scabiei (Prokaryotes > Bacteria > Actinomycetota > Streptomyces)
The steps and any description are KEGG's general ones. This genome's genes are matched to them by orthology.
Class: Metabolism > Xenobiotics biodegradation and metabolism

[Reactions]
  Chloroacetaldehyde => Chloroacetic acid. Chloroacetaldehyde + NAD+ + H2O <=> Chloroacetic acid + NADH + H+ (R05286, EC 1.2.1.3). Catalysed by aldehyde dehydrogenase (NAD+): SCAB_39931, SCAB_72631, SCAB_34751, SCAB_65401, SCAB_81101.
  Chloroacetic acid => Glycolate. Chloroacetic acid + H2O <=> Glycolate + Hydrochloric acid (R05287, EC 3.8.1.2). Catalysed by 2-haloacid dehalogenase: SCAB_81121, SCAB_81201, SCAB_80991.
  trans-3-Chloro-2-propene-1-ol => trans-3-Chloroallyl aldehyde. trans-3-Chloro-2-propene-1-ol + NAD+ <=> trans-3-Chloroallyl aldehyde + NADH + H+ (R05233, EC 1.1.1.1). Catalysed by S-(hydroxymethyl)glutathione dehydrogenase / alcohol dehydrogenase: SCAB_65591, SCAB_72641, SCAB_13971; alcohol dehydrogenase, propanol-preferring: SCAB_10681.
  trans-3-Chloroallyl aldehyde => trans-3-Chloroacrylic acid. trans-3-Chloroallyl aldehyde + H2O <=> trans-3-Chloroacrylic acid + 2 H+ (R05237, EC 1.2.1.3). Catalysed by aldehyde dehydrogenase (NAD+): SCAB_39931, SCAB_72631, SCAB_34751, SCAB_65401, SCAB_81101.
  cis-3-Chloro-2-propene-1-ol => cis-3-Chloroallyl aldehyde. cis-3-Chloro-2-propene-1-ol + NAD+ <=> cis-3-Chloroallyl aldehyde + NADH + H+ (R05234, EC 1.1.1.1). Catalysed by S-(hydroxymethyl)glutathione dehydrogenase / alcohol dehydrogenase: SCAB_65591, SCAB_72641, SCAB_13971; alcohol dehydrogenase, propanol-preferring: SCAB_10681.
  cis-3-Chloroallyl aldehyde => cis-3-Chloroacrylic acid. cis-3-Chloroallyl aldehyde + H2O <=> cis-3-Chloroacrylic acid + 2 H+ (R05238, EC 1.2.1.3). Catalysed by aldehyde dehydrogenase (NAD+): SCAB_39931, SCAB_72631, SCAB_34751, SCAB_65401, SCAB_81101.
